# Photosynthesis > photophosphorylation > ATP synthase complex

Organism: Elaeis guineensis
Source: MapMan bin assignment (PLAZA 5.0)

Photosynthesis > photophosphorylation > ATP synthase complex > membrane CF0 subcomplex (1):
- p5.00_sc00130_p0033

Photosynthesis > photophosphorylation > ATP synthase complex > peripheral CF1 subcomplex (4):
p5.00_sc00038_p0065 p5.00_sc00049_p0053 p5.00_sc00107_p0002 p5.00_sc00291_p0028

Photosynthesis > photophosphorylation > ATP synthase complex > assembly (4):
- p5.00_sc00116_p0106
- p5.00_sc00711_p0002
- p5.00_sc00711_p0001
- p5.00_sc00118_p0015

Identifier: 1.1.9
Parent bin: Photosynthesis > photophosphorylation
Child terms with annotated genes: Photosynthesis > photophosphorylation > ATP synthase complex > membrane CF0 subcomplex (1); Photosynthesis > photophosphorylation > ATP synthase complex > peripheral CF1 subcomplex (4); Photosynthesis > photophosphorylation > ATP synthase complex > assembly (4)
